Myo-inositol degradation into D-glucuronate in Botryobasidium botryosum FD-172 SS1

Class: Polyol metabolism. Proteins placed by automatic annotation (unreviewed entries).

Sub-pathway: D-glucuronate from myo-inositol
Step 1 of 1: inositol oxygenase (EC 1.13.99.1). Genes: BOTBODRAFT_164606 (A0A067M240)
  myo-inositol + O2 = D-glucuronate + H2O + H(+) [RHEA:23696]
